MapMan bin: External stimuli response > pathogen > pattern-triggered immunity (PTI) network > fungal elicitor response > chitin receptor protein kinase (CEBiP)
Species: Manihot esculenta
Database: MapMan bin assignment (MapMan store resource 540)
Identifier: 26.9.1.2.2
Parent bin: External stimuli response > pathogen > pattern-triggered immunity (PTI) network > fungal elicitor response

Genes assigned to this bin (1):
- manes.04g065000
